External stimuli response > drought > stomatal closure signalling > histone methylase (CAU1/PRMT5)
Oryza sativa Kitaake, MapMan bin assignment (PLAZA 5.0)

Identifier: 26.5.1.1
Parent bin: External stimuli response > drought > stomatal closure signalling

Genes assigned to this bin (1):
- OsKitaake02g032100
